L-arabinose degradation via L-ribulose in Haloactinopolyspora alba

Class: Carbohydrate degradation. Proteins placed by automatic annotation (unreviewed entries).

Sub-pathway: D-xylulose 5-phosphate from L-arabinose (bacterial route)
Step 1 of 3: L-arabinose isomerase (EC 5.3.1.4). Genes: araA (CLV30_104108, A0A2P8E6Z2)
  beta-L-arabinopyranose = L-ribulose [RHEA:14821]
Step 2 of 3: ribulokinase (EC 2.7.1.16). Genes: araB (CLV30_104110, A0A2P8E6Z8)
  D-ribulose + ATP = D-ribulose 5-phosphate + ADP + H(+) [RHEA:17601]
  L-ribulose + ATP = L-ribulose 5-phosphate + ADP + H(+) [RHEA:22072]
